Protein glycosylation in Erythrobacter sanguineus

Class: Protein modification. Proteins placed by automatic annotation (unreviewed entries).

Other members. Genes: SAMN02745193_00737 (A0A1M7S1L4)
